Organism: Arabidopsis thaliana
Source: MapMan bin assignment (MapMan store resource 532)

Genes assigned to this bin (2):
- AT1G21610 (wound-responsive family protein)
- AT1G77310 (wound-responsive family protein)

MapMan bin: Chromatin organisation > histone chaperone activities > HIRA histone chaperone complex > component UBN
Identifier: 12.2.3.2
Parent bin: Chromatin organisation > histone chaperone activities > HIRA histone chaperone complex
